# Glyoxylate and dicarboxylate metabolism - Trichinella spiralis
KEGG pathway tsp00630
Organism: Trichinella spiralis (Eukaryotes > Animals > other Ecdysozoa > Nematodes)
Derived from the reference map by orthology, which does not show that the pathway is active here.
Class: Metabolism > Carbohydrate metabolism

## Glyoxylate cycle (module M00012, partly present)
1. Acetyl-CoA + Oxaloacetate <=> Citrate. Citrate + CoA <=> Acetyl-CoA + H2O + Oxaloacetate (R00351, EC 2.3.3.1). Catalysed by citrate synthase: Tsp_04483.
2. Citrate <=> cis-Aconitate. Citrate <=> cis-Aconitate + H2O (R01325, EC 4.2.1.3). Catalysed by aconitate hydratase: Tsp_00252.
3. cis-Aconitate <=> Isocitrate. Isocitrate <=> cis-Aconitate + H2O (R01900, EC 4.2.1.3). Catalysed by aconitate hydratase: Tsp_00252.
4. Isocitrate => Glyoxylate. Reaction R00479. No gene is listed for this step.
5. Acetyl-CoA + Glyoxylate => (S)-Malate. Reaction R00472 or R00473 then R10612. No gene is listed for this step.
6. (S)-Malate <=> Oxaloacetate. (S)-Malate + NAD+ <=> Oxaloacetate + NADH + H+ (R00342, EC 1.1.1.37). Catalysed by malate dehydrogenase: Tsp_08379.

## Propanoyl-CoA metabolism, propanoyl-CoA => succinyl-CoA (module M00741, partly present)
1. Propanoyl-CoA => (S)-Methylmalonyl-CoA. ATP + Propanoyl-CoA + HCO3- <=> ADP + Orthophosphate + (S)-Methylmalonyl-CoA (R01859, EC 6.4.1.3). Catalysed by propionyl-CoA carboxylase beta subunit: Tsp_04174.
2. (S)-Methylmalonyl-CoA => (R)-Methylmalonyl-CoA. (R)-Methylmalonyl-CoA <=> (S)-Methylmalonyl-CoA (R02765, EC 5.1.99.1). Catalysed by methylmalonyl-CoA/ethylmalonyl-CoA epimerase: Tsp_10014.
3. (R)-Methylmalonyl-CoA <=> Succinyl-CoA (R00833, EC 5.4.99.2). Catalysed by methylmalonyl-CoA mutase: Tsp_06538.

## Further reactions
Acetyl-CoA => Acetoacetyl-CoA. 2 Acetyl-CoA <=> CoA + Acetoacetyl-CoA (R00238, EC 2.3.1.9). Catalysed by acetyl-CoA C-acetyltransferase: Tsp_06165, Tsp_14531.
(2S)-Ethylmalonyl-CoA <=> (2R)-Ethylmalonyl-CoA (R09979, EC 5.1.99.1). Catalysed by methylmalonyl-CoA/ethylmalonyl-CoA epimerase: Tsp_10014.
2-Phosphoglycolate => Glycolate. 2-Phosphoglycolate + H2O <=> Glycolate + Orthophosphate (R01334, EC 3.1.3.18). Catalysed by phosphoglycolate phosphatase: Tsp_11085.
Hydrogen peroxide => Oxygen. 2 Hydrogen peroxide <=> Oxygen + 2 H2O (R00009, EC 1.11.1.6). Catalysed by catalase: Tsp_06937, Tsp_06941.
Glycine => L-Serine. 5,10-Methylenetetrahydrofolate + Glycine + H2O <=> Tetrahydrofolate + L-Serine (R00945, EC 2.1.2.1). Catalysed by glycine hydroxymethyltransferase: Tsp_01004.
Glycine => Ammonia. Glycine + Tetrahydrofolate + NAD+ <=> 5,10-Methylenetetrahydrofolate + Ammonia + CO2 + NADH + H+ (R01221, EC 1.4.1.27). Catalysed by glycine cleavage system P protein (glycine dehydrogenase): Tsp_08034; dihydrolipoyl dehydrogenase: Tsp_03154; glycine cleavage system T protein (aminomethyltransferase): Tsp_07632, Tsp_07633; glycine cleavage system H protein: Tsp_06049.
L-Glutamate => L-Glutamine. ATP + L-Glutamate + Ammonia <=> ADP + Orthophosphate + L-Glutamine (R00253, EC 6.3.1.2). Catalysed by glutamine synthetase: Tsp_04186.
D-Glycerate => 2-Phospho-D-glycerate. D-Glycerate + ATP <=> 2-Phospho-D-glycerate + ADP (R08572, EC 2.7.1.165). Catalysed by glycerate 2-kinase: Tsp_07787.
Acetate => Acetyl-CoA. ATP + Acetate + CoA <=> AMP + Diphosphate + Acetyl-CoA (R00235, EC 6.2.1.1). Catalysed by acetyl-CoA synthetase: Tsp_00588.
N-Formylderivatives => Formate. L-Formylkynurenine + H2O <=> Formate + L-Kynurenine (R01959, EC 3.5.1.9). Catalysed by arylformamidase: Tsp_03170.

## Compounds on the reference map, across all species
Oxygen; CO2; Ammonia; Pyruvate; Acetyl-CoA; L-Glutamate; 2-Oxoglutarate; Hydrogen peroxide; Acetate; Oxaloacetate; Glycine; Succinate; Glyoxylate; L-Aspartate; Formate; L-Glutamine; L-Serine; Succinyl-CoA; Propanoyl-CoA; Glycerone phosphate; Butanoyl-CoA; (S)-Malate; Citrate; Glycolate; Hydroxypyruvate; 3-Phospho-D-glycerate; Oxalate; D-Glycerate; Glycolaldehyde; Isocitrate; Oxalyl-CoA; Acetoacetyl-CoA; cis-Aconitate; meso-Tartaric acid; 2-Phospho-D-glycerate; (S)-Methylmalonyl-CoA; Formyl-CoA; Crotonoyl-CoA; Pentanoyl-CoA; (R,R)-Tartaric acid; Dihydroxyfumarate; 2-Phosphoglycolate; 4-Hydroxy-2-oxoglutarate; 2-Hydroxy-3-oxopropanoate; D-Ribulose 1,5-bisphosphate; (R)-Methylmalonyl-CoA; Ethylene glycol; Mesaconate; 3-Ethylmalate; 3-Oxalomalate; 3-Propylmalate; Formyl phosphate; 2-Hydroxy-3-oxoadipate; 2-Hydroxy-3-oxosuccinate; trans-2,3-Epoxysuccinate; (R)-3-Hydroxybutanoyl-CoA; L-threo-3-Methylaspartate; L-Malyl-CoA; Iminoaspartate; L-erythro-3-Methylmalyl-CoA; 2-Methylfumaryl-CoA; N-Formylderivatives; (2S)-Ethylmalonyl-CoA; (2S)-Methylsuccinyl-CoA; D-erythro-3-Hydroxyaspartate; (2R)-Ethylmalonyl-CoA; D-Ribulose 1-phosphate

## Modules complete in this genome
Glycine cleavage system (M00621)

## Related pathways
Glycolysis / Gluconeogenesis; Citrate cycle (TCA cycle); Pentose phosphate pathway; Ascorbate and aldarate metabolism; Fatty acid degradation; Purine metabolism; Alanine, aspartate and glutamate metabolism; Glycine, serine and threonine metabolism; Cysteine and methionine metabolism; Pyruvate metabolism; Vitamin B6 metabolism; Nitrogen metabolism
